# Protein homeostasis > autophagy > phagophore expansion > ATG12-ATG5-ATG16 conjugation system > ATG12-conjugation E2 protein (ATG10)

Organism: Chenopodium quinoa
Source: MapMan bin assignment (MapMan store resource 546)

Genes assigned to this bin (2):
- aur62008068-ra
- aur62028645-ra

Identifier: 19.3.3.3.4
Parent bin: Protein homeostasis > autophagy > phagophore expansion > ATG12-ATG5-ATG16 conjugation system
